Polyprenyl Metabolism in Jiangella gansuensis DSM 44835
Subsystem of EMBL GEMs Jiangella gansuensis DSM 44835, a genome-scale metabolic model of Jiangella gansuensis DSM 44835. It holds 5 reactions and 2 genes.
The model file names no subsystems; reactions are grouped by the subsystem or pathway that their identifiers have in BiGG, VMH, KEGG or MetaCyc, so a group may be only a fragment of its pathway.

1. DCPDPS
   Farnesyl diphosphate + 7 Isopentenyl diphosphate -> 7 Diphosphate + (E,E,E,E,E,E,E,Z,Z) Decaprenyl diphosphate  (cytosol)

2. UDPDPS2
   Isopentenyl diphosphate + (E,E,E,E,E,E,E,Z,Z) Decaprenyl diphosphate -> Diphosphate + Undecaprenyl diphosphate  (cytosol)
   Genes: WP_026876656.1

3. Decaprenyl synthase, EC 2.5.1.91
   Farnesyl diphosphate + 7 Isopentenyl diphosphate -> 7 Diphosphate + All trans Decaprenyl diphosphate  (cytosol)

4. Undecaprenyl-diphosphate synthase
   Isopentenyl diphosphate + All trans Decaprenyl diphosphate -> Diphosphate + Undecaprenyl diphosphate  (cytosol)
   Genes: WP_026876656.1

5. 2C-methyl-D-erythritol 2,4 cyclodiphosphate dehydratase
   2-C-methyl-D-erythritol 2,4-cyclodiphosphate + H+ -> 1-hydroxy-2-methyl-2-(E)-butenyl 4-diphosphate + H2O  (cytosol)
   Genes: WP_026875543.1